Organism: Digitaria exilis
Source: MapMan bin assignment (PLAZA 5.0)

Genes assigned to this bin (6):
Dexi3A01G0022270 Dexi3B01G0022990 Dexi5A01G0032860 Dexi5B01G0032960 Dexi9A01G0040380 Dexi9B01G0039470

MapMan bin: Phytohormone action > jasmonic acid > perception and signal transduction > receptor complex > component COI
Identifier: 11.7.2.1.1
Parent bin: Phytohormone action > jasmonic acid > perception and signal transduction > receptor complex
